A KEGG organism pathway
Organism: Oenanthe melanoleuca (Eastern black-eared wheatear) (Eukaryotes > Animals > Birds > Passeriformes)
Derived from the reference map by orthology, which does not show that the pathway is active here.

Interactions and regulation (reference wiring, genes placed by orthology)
- HGS binds TSG101.
- PPIA binds TNPO3.
- TNPO3 binds CPSF7/CPSF6.
- CPSF7/CPSF6 binds TNPO3.
- TNPO3 binds PPIA.
- RAN binds XPO1.
- AFF4 binds CDK9, CCNT2/CCNT1, ELL group (ELL, 130253934 [ELL], 130254172 [ELL], 130266046 [ELL], 130266379 [ELL]) and MLLT1/MLLT3.
- CDK9 phosphorylates NELFA/NELFB/NELFCD and SUPT4H1.

Genes
- FURIN (130257169): furin [K01349; EC 3.4.21.75]
- CDK9 (130260010): cyclin-dependent kinase 9 [K02211; EC 2.7.11.22, 2.7.11.23]
- PPIA (130261957): peptidyl-prolyl cis-trans isomerase A [K03767; EC 5.2.1.8]
- 130249888: C-C chemokine receptor type 5-like [K04180]
- 130249889: C-C chemokine receptor type 1-like [K04180]
- CXCR4 (130255356): C-X-C chemokine receptor type 4 [K04189]
- EP300 (130248224): histone acetyltransferase p300 [K04498; EC 2.3.1.48]
- CREBBP (130259078): CREB-binding protein isoform X1 [K04498; EC 2.3.1.48]
- KAT2B (130249467): histone acetyltransferase KAT2B isoform X1 [K06062; EC 2.3.1.48]
- KAT2A (130263958): histone acetyltransferase KAT2A [K06062; EC 2.3.1.48]
- CD4 (130248364): T-cell surface glycoprotein CD4 [K06454]
- RAN (130259634): GTP-binding nuclear protein Ran [K07936]
- PIN1 (130263085): peptidyl-prolyl cis-trans isomerase NIMA-interacting 1 [K09578; EC 5.2.1.8]
- MAP1A (130257520): microtubule-associated protein 1A isoform X1 [K10429]
- MAP1S (130264584): microtubule-associated protein 1S [K10429]
- MAP1B (130265172): microtubule-associated protein 1B [K10429]
- SMARCB1 (130259754): SWI/SNF-related matrix-associated actin-dependent regulator of chromatin subfamily B member 1 [K11648]
- 130266729: SWI/SNF-related matrix-associated actin-dependent regulator of chromatin subfamily B member 1 [K11648]
- RGPD4 (130248886): E3 SUMO-protein ligase RanBP2 [K12172; EC 2.3.2.-]
- HGS (130260641): hepatocyte growth factor-regulated tyrosine kinase substrate [K12182]
- TSG101 (130253909): tumor susceptibility gene 101 protein isoform X1 [K12183]
- CHMP4B (130261407): charged multivesicular body protein 4b [K12194]
- CHMP6 (130260601): charged multivesicular body protein 6 [K12195]
- VPS4B (130249366): vacuolar protein sorting-associated protein 4B isoform X1 [K12196]
- VPS4A (130257645): vacuolar protein sorting-associated protein 4A [K12196]
- PDCD6IP (130249252): programmed cell death 6-interacting protein isoform X1 [K12200]
- XPO1 (130251506): exportin-1 [K14290]
- NUP153 (130250158): nuclear pore complex protein Nup153 [K14296]
- CPSF7 (130253994): cleavage and polyadenylation specificity factor subunit 7 isoform X1 [K14398]
- CPSF6 (130264476): cleavage and polyadenylation specificity factor subunit 6 isoform X1 [K14398]
- 130250827: interferon-induced GTP-binding protein Mx [K14754]
- SUPT4H1 (130260820): transcription elongation factor SPT4 [K15171]
- NELFA (130252015): negative elongation factor A [K15179]
- NELFB (130260175): negative elongation factor B [K15180]
- NELFCD (130261285): negative elongation factor C/D [K15181]
- 130253934: RNA polymerase II elongation factor ELL2-like isoform X1 [K15183]
- 130254172: RNA polymerase II elongation factor ELL2-like [K15183]
- ELL (130264520): RNA polymerase II elongation factor ELL isoform X1 [K15183]
- 130266046: RNA polymerase II elongation factor ELL2-like isoform X1 [K15183]
- 130266379: RNA polymerase II elongation factor ELL2-like [K15183]
- AFF4 (130258559): AF4/FMR2 family member 4 [K15185]
- MLLT1 (130264326): YEATS domain-containing protein 1/3 [K15187]
- MLLT3 (130265359): YEATS domain-containing protein 1/3 [K15187]
- CCNT2 (130255393): cyclin T [K15188]
- CCNT1 (130265764): cyclin T [K15188]
- TNPO3 (130248370): transportin-3 [K15436]
- BICD1 (130248684): protein bicaudal D homolog 1 isoform X1 [K18739]
- BICD2 (130258097): protein bicaudal D homolog 2 isoform X1 [K18739]
- SAMHD1 (130261360): deoxynucleoside triphosphate triphosphohydrolase SAMHD1 isoform X1 [K22544; EC 3.1.5.-]
- PSIP1 (130265509): PC4 and SFRS1-interacting protein [K25057]
- SERINC5 (130264733): serine incorporator 5 [K25655]
- SERINC3 (130261483): serine incorporator 3 isoform X1 [K25661]
- FEZ1 (130262545): fasciculation and elongation protein zeta-1 [K25663]
- MDFIC (130266626): MyoD family inhibitor domain-containing protein [K27688]

This pathway is Viral life cycle - HIV-1 - Oenanthe melanoleuca (Eastern black-eared wheatear).
KEGG pathway oma03250
Class: Genetic Information Processing > Information processing in viruses
